A KEGG organism pathway
Organism: Haloferax gibbonsii (Prokaryotes > Archaea > Methanobacteriota > Haloferax)
Projected from a reference pathway through KEGG orthologs, so not all of it need apply to this organism.
Only part of this genome's gene assignments is listed here.

Genes:
- ABY42_08045: polyphosphate kinase [K00937; EC 2.7.4.1]
- ABY42_13040: polyphosphate kinase [K00937; EC 2.7.4.1]
- ABY42_13885: enolase [K01689; EC 4.2.1.11]
- dnaK (ABY42_07750): molecular chaperone DnaK [K04043]
- ABY42_00655: thermosome subunit [K04077; EC 5.6.1.7]
- ABY42_02095: thermosome subunit [K04077; EC 5.6.1.7]
- ABY42_03705: thermosome subunit [K04077; EC 5.6.1.7]
- ABY42_01760: ribonuclease R [K12573; EC 3.1.13.1]
- ABY42_00350: polyphosphate kinase [K22468; EC 2.7.4.34]

Name of this pathway: RNA degradation - Haloferax gibbonsii
KEGG pathway hgi03018
Class: Genetic Information Processing > Folding, sorting and degradation

The correct processing, quality control and turnover of cellular RNA molecules are critical to many aspects in the expression of genetic information. In eukaryotes, two major pathways of mRNA decay exist and both pathways are initiated by poly(A) shortening of the mRNA. In the 5' to 3' pathway, this is followed by decapping which then permits the 5' to 3' exonucleolytic degradation of transcripts. In the 3' to 5' pathway, the exosome, a large multisubunit complex, plays a key role. The exosome exists in archaeal cells, too. In bacteria, endoribonuclease E, a key enzyme involved in RNA decay and processing, organizes a protein complex called degradosome. RNase E or R interacts with the phosphate-dependent exoribonuclease polynucleotide phosphorylase, DEAD-box helicases, and additional factors in the RNA-degrading complex.
